UMP biosynthesis via de novo pathway in Anaerobranca gottschalkii DSM 13577

Class: Pyrimidine metabolism. Proteins placed by automatic annotation (unreviewed entries).

Sub-pathway: (S)-dihydroorotate from bicarbonate
Step 1 of 3: carbamoyl-phosphate synthase (glutamine-hydrolyzing) (EC 6.3.5.5); glutaminase (EC 3.5.1.2). Genes: carA (SAMN03080614_10465, A0A1I0BR17)
  hydrogencarbonate + L-glutamine + 2 ATP + H2O = carbamoyl phosphate + L-glutamate + 2 ADP + phosphate + 2 H(+) [RHEA:18633]
  L-glutamine + H2O = L-glutamate + NH4(+) [RHEA:15889]
Step 1 of 3: carbamoyl-phosphate synthase (glutamine-hydrolyzing) (EC 6.3.5.5); carbamoyl-phosphate synthase (ammonia) (EC 6.3.4.16). Genes: carB (SAMN03080614_10464, A0A1I0BPW9)
  hydrogencarbonate + L-glutamine + 2 ATP + H2O = carbamoyl phosphate + L-glutamate + 2 ADP + phosphate + 2 H(+) [RHEA:18633]
  hydrogencarbonate + NH4(+) + 2 ATP = carbamoyl phosphate + 2 ADP + phosphate + 2 H(+) [RHEA:18029]
Step 2 of 3: aspartate carbamoyltransferase (EC 2.1.3.2). Genes: pyrB (SAMN03080614_100341, A0A1H9YID7)
  carbamoyl phosphate + L-aspartate = N-carbamoyl-L-aspartate + phosphate + H(+) [RHEA:20013]
Step 3 of 3: dihydroorotase (EC 3.5.2.3). Genes: pyrC (SAMN03080614_100344, A0A1H9YIA0)
  (S)-dihydroorotate + H2O = N-carbamoyl-L-aspartate + H(+) [RHEA:24296]

Sub-pathway: orotate from (S)-dihydroorotate (NAD(+) route)
Step 1 of 1: dihydroorotate dehydrogenase (NAD(+)) (EC 1.3.1.14). Genes: pyrD (SAMN03080614_100347, A0A1H9YI77)
  (S)-dihydroorotate + NAD(+) = orotate + NADH + H(+) [RHEA:13513]
  (S)-dihydroorotate + A = orotate + AH2 [RHEA:18073]

Sub-pathway: UMP from orotate
Step 1 of 2: orotate phosphoribosyltransferase (EC 2.4.2.10). Genes: pyrE (SAMN03080614_100348, A0A1H9YIG0)
  orotidine 5'-phosphate + diphosphate = orotate + 5-phospho-alpha-D-ribose 1-diphosphate [RHEA:10380]
Step 2 of 2: orotidine-5'-phosphate decarboxylase (EC 4.1.1.23). Genes: pyrF (SAMN03080614_100345, A0A1H9YJH3)
  orotidine 5'-phosphate + H(+) = UMP + CO2 [RHEA:11596]
